Pseudomonas aeruginosa UCBPP-PA14
=================================

Carbohydrate-active enzymes of this genome, by CAZy family (locus or protein name [GenBank protein]).
Taxonomy ID: 208963
Lineage: cellular organisms; Bacteria; Pseudomonadati; Pseudomonadota; Gammaproteobacteria; Pseudomonadales; Pseudomonadaceae; Pseudomonas; Pseudomonas aeruginosa group; Pseudomonas aeruginosa
Glycoside Hydrolases (GH) in 34 proteins; GlycosylTransferases (GT) in 46 proteins; Polysaccharide Lyases (PL) in 4 proteins; Carbohydrate Esterases (CE) in 5 proteins; Auxiliary Activitys (AA) in 1 proteins; Carbohydrate-Binding Modules (CBM) in 13 proteins

GH3
  PA14_42230 (BglX) [ABJ10912.1]
  PA14_25195 (NagZ) [ABJ15648.1]
GH13
  PA14_36740 [ABJ11330.1]
  PA14_36730 [ABJ11331.1]
  PA14_36605 [ABJ15692.1]
GH17+GT2
  PA14_49360 [ABJ10331.1]
GH18+CBM12
  PA14_34870 (ChiC) [ABJ11480.1]
GH19
  peptidoglycan endo-β-1,4-N-acetylmuramidase (PaGH19Lys;PA14_08160) [ABJ15594.1]
GH23
  PA14_27050 [ABJ12104.1]
  PA14_25000 [ABJ12257.1]
  EIP97_06500 (MltF) [QDL63234.1]
GH23+CBM50+CBM50+CBM50
  PA14_41090 (MltD) [ABJ10998.1]
GH37
  PA14_33450 (TreA) [ABJ11592.1]
GH39
  PA14_35670 [ABJ11420.1]
GH50
  PA14_50830 [ABJ10210.1]
GH73
  PA14_50380 (FlgJ) [ABJ10250.1]
GH77
  PA14_36590 [ABJ11341.1]
GH102
  PA14_48520 [ABJ10406.1]
GH103
  PA14_49280 [ABJ10339.1]
  PA14_12160 [ABJ13266.1]
  PA14_12080 (Sltb1) [ABJ13275.1]
  PA14_57730 (Mltb1) [ABJ13712.1]
GH166+CE21
  PA14_24480 (PelA) [ABJ12300.1]
  EIP97_10235 [QDL63948.1]
GH186
  PA14_67090 (MdoG) [ABJ14460.1]
  EIP97_28340 [QDL67369.1]
GHnc
  PA14_59660 [ABJ13877.1]
  PA14_27990 [ABJ12030.1]
  lytic transglycosylase (RlpA;PA14_12090) [ABJ13274.1]
  PA14_25730 [ABJ12201.1]
  EIP97_10770 (MltG) [QDL64052.1]
GT1
  PA14_19110 (RhlB) [ABJ12733.1]
GT2
  PA14_55180 [ABJ09848.1]
  PA14_51220 [ABJ10178.1]
  PA14_50300 [ABJ10256.1]
  PA14_49760 (RhlC) [ABJ10298.1]
  PA14_18360 [ABJ12787.1]
  PA14_63710 [ABJ14202.1]
  PA14_66110 [ABJ14384.1]
  PA14_67065 (MdoH) [ABJ15655.1]
  PA14_18565 (Alg8) [ABJ15686.1]
GT4
  PA14_53380 [ABJ10001.1]
  PA14_35680 (PslF) [ABJ11419.1]
  PA14_35650 (PslH) [ABJ11421.1]
  PA14_35640 (PslI) [ABJ11422.1]
  PA14_24550 (PelF) [ABJ12295.1]
  PA14_23440 (OrfL) [ABJ12376.1]
  PA14_22600 [ABJ12444.1]
  PA14_56030 [ABJ13581.1]
  PA14_66160 [ABJ14388.1]
  PA14_66230 (WaaG) [ABJ14394.1]
  PA14_71910 (WbpZ) [ABJ14833.1]
  PA14_71920 (WbpY) [ABJ14834.1]
  PA14_71930 (WbpX) [ABJ14835.1]
  PA14_72010 [ABJ14841.1]
  PA14_72020 [ABJ14842.1]
GT5
  PA14_36570 [ABJ11343.1]
GT9
  PA14_66240 (WaaC) [ABJ14395.1]
  PA14_66250 (WaaF) [ABJ14396.1]
  PA14_03310 [ABJ15217.1]
GT19
  PA14_17220 (LpxB) [ABJ12876.1]
GT28
  PA14_57340 (MurG) [ABJ13682.1]
GT30
  PA14_65960 (WaaA) [ABJ14372.1]
GT35
  PA14_36840 (GlgP) [ABJ11322.1]
GT51
  PA14_62200 (MrcB) [ABJ14082.1]
  PA14_66670 (PonA) [ABJ14429.1]
  PA14_04950 [ABJ15344.1]
GT83
  PA14_18330 (ArnT) [ABJ12790.1]
GT104
  PA14_27200 [ABJ12092.1]
GT119
  EIP97_24190 (FtsW) [QDL66595.1]
  PA14_12070 (RodA) [ABJ13276.1]
  EIP97_05025 (RodA) [QDL67899.1]
GT121
  PA14_66100 [ABJ14383.1]
  EIP97_27920 [QDL67286.1]
GTnc
  PA14_23410 [ABJ12379.1]
  PA14_54080 [ABJ09940.1]
PL5
  PA14_18470 (AlgL) [ABJ12781.1]
PL7
  PA14_49320 [ABJ10335.1]
  PA14_41500 [ABJ10968.1]
PL12
  PA14_23430 [ABJ12377.1]
CE4
  PA14_44830 [ABJ10697.1]
CE9
  PA14_15820 [ABJ12992.1]
CE11
  PA14_57260 (LpxC) [ABJ13677.1]
AA10+CBM73
  PA14_53250 [ABJ10011.1]
CBM48+GH13
  PA14_36710 (GlgB) [ABJ11332.1]
  PA14_36630 [ABJ11339.1]
  PA14_36580 [ABJ11342.1]
CBM50
  PA14_17470 [ABJ12856.1]
  PA14_65030 [ABJ14309.1]
  EIP97_27650 [QDL67233.1]
  EIP97_00100 [QDL62024.1]
  EIP97_28875 (LysM) [QDL67473.1]
CBMnc+CBM22
  PA14_28100 [ABJ12019.1]